Organism: Spirodela polyrhiza
Source: MapMan bin assignment (MapMan store resource 545)

Genes assigned to this bin (1):
- yp_006280938.1

MapMan bin: Cellular respiration > oxidative phosphorylation > ATP synthase complex > membrane MF0 subcomplex > subunit c
Identifier: 2.4.6.1.3
Parent bin: Cellular respiration > oxidative phosphorylation > ATP synthase complex > membrane MF0 subcomplex
